Peptidoglycan biosynthesis in Sphingopyxis alaskensis RB2256

Class: Cell wall biogenesis. Proteins placed by automatic annotation (unreviewed entries).

Member: UDP-N-acetylmuramoyl-L-alanyl-D-glutamate--2,6-diaminopimelate ligase (EC 6.3.2.13). Genes: murE (Sala_1886, Q1GRX4)
  UDP-N-acetyl-alpha-D-muramoyl-L-alanyl-D-glutamate + meso-2,6-diaminopimelate + ATP = UDP-N-acetyl-alpha-D-muramoyl-L-alanyl-gamma-D-glutamyl-meso-2,6-diaminopimelate + ADP + phosphate + H(+) [RHEA:23676]
Member: peptidoglycan glycosyltransferase (EC 2.4.99.28). Genes: Sala_3176 (Q1GN93), Sala_2976 (Q1GNU1), Sala_2383 (Q1GQI0), mtgA (Sala_1747, Q1GSB2), Sala_1453 (Q1GT56)
  [GlcNAc-(1->4)-Mur2Ac(oyl-L-Ala-gamma-D-Glu-L-Lys-D-Ala-D-Ala)](n)-di-trans,octa-cis-undecaprenyl diphosphate + beta-D-GlcNAc-(1->4)-Mur2Ac(oyl-L-Ala-gamma-D-Glu-L-Lys-D-Ala-D-Ala)-di-trans,octa-cis-undecaprenyl diphosphate = [GlcNAc-(1->4)-Mur2Ac(oyl-L-Ala-gamma-D-Glu-L-Lys-D-Ala-D-Ala)](n+1)-di-trans,octa-cis-undecaprenyl diphosphate + di-trans,octa-cis-undecaprenyl diphosphate + H(+) [RHEA:23708]
Member: UDP-N-acetylmuramoyl-tripeptide--D-alanyl-D-alanine ligase (EC 6.3.2.10). Genes: murF (Sala_1885, Q1GRX5)
  D-alanyl-D-alanine + UDP-N-acetyl-alpha-D-muramoyl-L-alanyl-gamma-D-glutamyl-meso-2,6-diaminopimelate + ATP = UDP-N-acetyl-alpha-D-muramoyl-L-alanyl-gamma-D-glutamyl-meso-2,6-diaminopimeloyl-D-alanyl-D-alanine + ADP + phosphate + H(+) [RHEA:28374]
Other members. Genes: murJ (Sala_2014, Q1GRJ7), amj (Sala_1643, Q1GSL6), Sala_1440 (Q1GT69)
